Glycine cleavage in Porphyromonas gingivalis W83

Genome GCF_000007585.1 (Bacteroidota); 5 of 5 orthologous groups present.

- GcvP1, Glycine cleavage system protein P (pyridoxal-binding), N-terminal domain (COG0403; EC 1.4.4.2): PG_RS05740 (WP_005874845.1, 955 aa)
  N(6)-[(R)-lipoyl]-L-lysyl-[glycine-cleavage complex H protein] + glycine + H(+) = N(6)-[(R)-S(8)-aminomethyldihydrolipoyl]-L-lysyl-[glycine-cleavage complex H protein] + CO2
- GcvP2, Glycine cleavage system protein P (pyridoxal-binding), C-terminal domain (COG1003; EC 1.4.4.2): PG_RS05740 (WP_005874845.1, 955 aa)
  N(6)-[(R)-lipoyl]-L-lysyl-[glycine-cleavage complex H protein] + glycine + H(+) = N(6)-[(R)-S(8)-aminomethyldihydrolipoyl]-L-lysyl-[glycine-cleavage complex H protein] + CO2
- GcvT, Glycine cleavage system protein T (aminomethyltransferase) (COG0404; EC 2.1.2.10): PG_RS06870 (WP_005874565.1, 362 aa)
  N(6)-[(R)-S(8)-aminomethyldihydrolipoyl]-L-lysyl-[protein] + (6S)-5,6,7,8-tetrahydrofolate = N(6)-[(R)-dihydrolipoyl]-L-lysyl-[protein] + (6R)-5,10-methylene-5,6,7,8-tetrahydrofolate + NH4(+)
- GcvH, Glycine cleavage system protein H (lipoate-binding) (COG0509): PG_RS04190 (WP_004584176.1, 126 aa)
- Lpd, Dihydrolipoyl dehydrogenase (COG1249; EC 1.8.1.4): PG_RS03520 (WP_004585339.1, 449 aa)
  N(6)-[(R)-dihydrolipoyl]-L-lysyl-[protein] + NAD(+) = N(6)-[(R)-lipoyl]-L-lysyl-[protein] + NADH + H(+)
